Protein translocation > nucleus > nucleocytoplasmic transport
Panicum hallii, MapMan bin assignment (PLAZA 5.0)

Identifier: 23.5.1
Parent bin: Protein translocation > nucleus
Child terms with annotated genes: Protein translocation > nucleus > nucleocytoplasmic transport > nuclear pore complex (NPC) (39); Protein translocation > nucleus > nucleocytoplasmic transport > cargo receptor activities (26); Protein translocation > nucleus > nucleocytoplasmic transport > GTPase (Ran) (3); Protein translocation > nucleus > nucleocytoplasmic transport > Ran-activating protein (Ran-GAP) (2); Protein translocation > nucleus > nucleocytoplasmic transport > Ran-activation accessory protein (RanBP1) (2); Protein translocation > nucleus > nucleocytoplasmic transport > RanGDP-specific nuclear import factor (NTF2) (2)

Protein translocation > nucleus > nucleocytoplasmic transport > nuclear pore complex (NPC) (39):
Pahal.2G101700 Pahal.9G075300 Pahal.5G042600 Pahal.8G246000 Pahal.1G032600 Pahal.8G000600 Pahal.3G319300 Pahal.9G549200 Pahal.6G054200 Pahal.8G018801 Pahal.3G419700 Pahal.7G284700 Pahal.8G019200 Pahal.5G240400 Pahal.9G587000 Pahal.1G383600 Pahal.1G350100 Pahal.1G079100 Pahal.5G084200 Pahal.2G492300 Pahal.8G018701 Pahal.2G128900 Pahal.6G100300 Pahal.5G327500 Pahal.2G087200
Pahal.2G036200 Pahal.8G019000 Pahal.9G059100 Pahal.9G467000 Pahal.9G096600 Pahal.4G022500 Pahal.9G547700 Pahal.5G162200 Pahal.5G512200 Pahal.3G209800 Pahal.3G017000 Pahal.5G232600 Pahal.2G287100 Pahal.1G413600

Protein translocation > nucleus > nucleocytoplasmic transport > cargo receptor activities (26):
Pahal.1G199200, Pahal.2G105300, Pahal.2G422900, Pahal.2G444700, Pahal.2G493400, Pahal.2G499200, Pahal.3G124500, Pahal.3G323800, Pahal.3G467500, Pahal.4G064400, Pahal.5G358700, Pahal.5G430900, Pahal.5G481300, Pahal.6G011800, Pahal.6G011900, Pahal.7G101600, Pahal.7G266200, Pahal.7G349500, Pahal.8G201200, Pahal.8G263700, Pahal.9G003700, Pahal.9G114200, Pahal.9G125400, Pahal.9G221300, Pahal.9G221800,
Pahal.9G524000

Protein translocation > nucleus > nucleocytoplasmic transport > GTPase (Ran) (3):
Pahal.3G171800, Pahal.5G226400, Pahal.5G247900

Protein translocation > nucleus > nucleocytoplasmic transport > Ran-activating protein (Ran-GAP) (2):
- Pahal.5G421400
- Pahal.5G515400

Protein translocation > nucleus > nucleocytoplasmic transport > Ran-activation accessory protein (RanBP1) (2):
- Pahal.9G502100
- Pahal.3G320200

Protein translocation > nucleus > nucleocytoplasmic transport > RanGDP-specific nuclear import factor (NTF2) (2):
- Pahal.2G325000
- Pahal.6G277800
